Selenocompound metabolism - Desulfuromonas soudanensis
KEGG pathway des00450
Organism: Desulfuromonas soudanensis (Prokaryotes > Bacteria > Thermodesulfobacteriota > Desulfuromonas)
The steps and any description are KEGG's general ones. This genome's genes are matched to them by orthology.
Class: Metabolism > Metabolism of other amino acids

## Reactions
* L-Selenocysteine => L-Alanine + Hydrogen selenide. L-Selenocysteine + Reduced acceptor <=> Hydrogen selenide + L-Alanine + Acceptor (R03599, EC 4.4.1.16). Catalysed by cysteine desulfurase / selenocysteine lyase: DSOUD_1580.
* Hydrogen selenide => Selenophosphoric acid. ATP + Hydrogen selenide + H2O <=> AMP + Selenophosphoric acid + Orthophosphate (R03595, EC 2.7.9.3). Catalysed by selenide, water dikinase: selD (DSOUD_2905).
* L-Seryl-tRNA(Sec) + Selenophosphoric acid => L-Selenocysteinyl-tRNA(Sec). L-Seryl-tRNA(Sec) + Selenophosphoric acid <=> L-Selenocysteinyl-tRNA(Sec) + Orthophosphate (R08219, EC 2.9.1.1). Catalysed by L-seryl-tRNA(Ser) seleniumtransferase: selA (DSOUD_2903).
* Selenate => Adenylyl selenate. ATP + Selenate <=> Diphosphate + Adenylyl selenate (R04929, EC 2.7.7.4). Catalysed by bifunctional enzyme CysN/CysC: DSOUD_3212; sulfate adenylyltransferase subunit 2: cysD (DSOUD_3211).
* L-Selenocysteine => L-Selenocystathionine. O-Phosphorylhomoserine + L-Selenocysteine <=> L-Selenocystathionine + Orthophosphate (R04944, EC 2.5.1.48). Catalysed by cystathionine gamma-synthase: metC-1 (DSOUD_3215).
* L-Selenocystathionine => Selenohomocysteine. L-Selenocystathionine + H2O <=> Selenohomocysteine + Ammonia + Pyruvate (R04941, EC 4.4.1.13). Catalysed by cysteine-S-conjugate beta-lyase: metC-2 (DSOUD_3220).
* Selenohomocysteine => L-Selenomethionine. Selenohomocysteine + 5-Methyltetrahydropteroyltri-L-glutamate <=> L-Selenomethionine + Tetrahydropteroyltri-L-glutamate (R09365, EC 2.1.1.13). Catalysed by 5-methyltetrahydrofolate--homocysteine methyltransferase: metH (DSOUD_0654); methionine synthase / methylenetetrahydrofolate reductase (NADH): metF-2 (DSOUD_3430).
* L-Selenomethionine => Selenomethionyl-tRNA(Met). ATP + L-Selenomethionine + tRNA(Met) <=> AMP + Diphosphate + Selenomethionyl-tRNA(Met) (R04773, EC 6.1.1.10). Catalysed by methionyl-tRNA synthetase: metG (DSOUD_1942).
* L-Selenocysteine => L-Selenocystathionine. O-Succinyl-L-homoserine + L-Selenocysteine <=> L-Selenocystathionine + Succinate (R04946, EC 2.5.1.48). Catalysed by cystathionine gamma-synthase: metC-1.
* Selenite => Hydrogen selenide. Hydrogen selenide + 3 NADP+ + 3 H2O <=> Selenite + 3 NADPH + 5 H+ (R03596, EC 1.8.1.9). Catalysed by thioredoxin reductase (NADPH): trxB-1 (DSOUD_0161).
* Methylselenic acid => Methaneselenol. 2 NADPH + 2 H+ + Methylselenic acid <=> 2 NADP+ + 2 H2O + Methaneselenol (R09372, EC 1.8.1.9). Catalysed by thioredoxin reductase (NADPH): trxB-1.
